A KEGG organism pathway
Organism: Scrofimicrobium appendicitidis (Prokaryotes > Bacteria > Actinomycetota > Scrofimicrobium)
Derived from the reference map by orthology, which does not show that the pathway is active here.
Only part of this genome's gene assignments is listed here.

[Reactions]
* 4-Aminobutanoate <=> Succinate semialdehyde. 4-Aminobutanoate + 2-Oxoglutarate <=> Succinate semialdehyde + L-Glutamate (R01648, EC 2.6.1.19). Catalysed by 4-aminobutyrate aminotransferase / (S)-3-amino-2-methylpropionate transaminase / 5-aminovalerate transaminase: gabT (SAC06_09225).
* Pyruvate => Acetyl-CoA. Acetyl-CoA + Formate <=> CoA + Pyruvate (R00212, EC 2.3.1.54). Catalysed by formate C-acetyltransferase: pflB (SAC06_05960).
* Pyruvate => (S)-2-Acetolactate. (S)-2-Acetolactate + CO2 <=> 2 Pyruvate (R00226, EC 2.2.1.6). Catalysed by acetolactate synthase I/III small subunit: ilvN (SAC06_07705).
* Pyruvate => Acetyl-CoA. 2 Reduced ferredoxin + Acetyl-CoA + CO2 + 2 H+ <=> 2 Oxidized ferredoxin + Pyruvate + CoA (R01196, EC 1.2.7.1). Catalysed by pyruvate ferredoxin oxidoreductase alpha subunit: porA (SAC06_00145).

Name of this pathway: Butanoate metabolism - Scrofimicrobium appendicitidis
KEGG pathway sapp00650
Class: Metabolism > Carbohydrate metabolism
